Flavobacterium columnare C#2
============================

Carbohydrate-active enzymes of this genome, by CAZy family (locus or protein name [GenBank protein]).
Taxonomy ID: 996
Lineage: cellular organisms; Bacteria; Pseudomonadati; FCB group; Bacteroidota/Chlorobiota group; Bacteroidota; Flavobacteriia; Flavobacteriales; Flavobacteriaceae; Flavobacterium
Glycoside Hydrolases (GH) in 17 proteins; GlycosylTransferases (GT) in 51 proteins; Polysaccharide Lyases (PL) in 3 proteins; Carbohydrate Esterases (CE) in 4 proteins; Carbohydrate-Binding Modules (CBM) in 7 proteins

GH3 (1): AX766_13350 [AND65301.1]
GH5 (1): AX766_05310 [AND63875.1]
GH13 (1): AX766_07870 [AND65545.1]
GH19 (1): AX766_02320 [AND63338.1]
GH23 (1): AX766_01805 [AND63247.1]
GH23+CBM50+CBM50+CBM50+CBM50 (1): AX766_05800 [AND63964.1]
GH24 (1): AX766_05470 [AND63905.1]
GH25 (1): AX766_09725 [AND64680.1]
GH73 (1): AX766_11870 [AND65583.1]
GH73+CBM50 (1): AX766_02410 [AND63356.1]
GH104 (3): AX766_07960 [AND64346.1]; AX766_07970 [AND64348.1]; AX766_07950 [AND64344.1]
GH163 (1): AX766_08280 [AND64410.1]
GH166 (1): AX766_08595 [AND64469.1]
GH171 (1): AX766_03005 [AND63445.1]
GH191 (1): AX766_12855 [AND65211.1]
GT2 (21): AX766_09685 [AND64673.1]; AX766_04020 [AND63632.1]; AX766_00600 [AND63023.1]; AX766_07580 [AND64280.1]; AX766_05115 [AND63843.1]; AX766_05325 [AND63878.1]; AX766_09660 [AND64668.1]; AX766_09445 [AND64626.1]; AX766_13290 [AND65289.1]; AX766_02640 [AND63397.1]; AX766_10270 [AND64750.1]; AX766_13610 [AND65348.1]; AX766_08270 [AND64408.1]; AX766_09605 [AND64657.1]; AX766_11915 [AND65039.1]; AX766_00610 [AND63025.1]; AX766_10255 [AND64747.1]; AX766_10275 [AND64751.1]; AX766_09665 [AND64669.1]; AX766_01845 [AND63255.1]; AX766_09570 [AND64650.1]
GT4 (10): AX766_09670 [AND64670.1]; AX766_09655 [AND64667.1]; AX766_09675 [AND64671.1]; AX766_00595 [AND63022.1]; AX766_13345 [AND65300.1]; AX766_09595 [AND64655.1]; AX766_10650 [AND64819.1]; AX766_09700 [AND64676.1]; AX766_09465 [AND64630.1]; AX766_08585 [AND64467.1]
GT5 (1): AX766_04135 (fragment) [AND63653.1]
GT9 (1): AX766_05075 [AND63835.1]
GT19 (1): AX766_08000 [AND64354.1]
GT28 (1): AX766_08475 [AND64447.1]
GT30 (1): AX766_03275 [AND63495.1]
GT51 (4): AX766_05355 [AND63884.1]; AX766_05945 [AND63992.1]; AX766_08800 [AND64502.1]; AX766_04170 [AND63660.1]
GT119 (2): AX766_08060 [AND64366.1]; AX766_08470 [AND64446.1]
GTnc (9): AX766_09610 [AND64658.1]; AX766_01310 [AND63157.1]; AX766_05305 [AND63874.1]; AX766_09585 [AND64653.1]; AX766_00245 [AND62960.1]; AX766_12210 [AND65091.1]; AX766_10260 [AND64748.1]; AX766_09600 [AND64656.1]; AX766_09440 [AND64625.1]
PL8 (1): AX766_05140 [AND63848.1]
PL9 (1): AX766_08630 [AND64475.1]
PLnc (1): AX766_01510 [AND63196.1]
CE4 (2): AX766_03325 [AND63503.1]; AX766_13640 [AND65354.1]
CE11 (1): AX766_00860 [AND63073.1]
CE14 (1): AX766_11275 [AND64923.1]
CBM32 (2): AX766_08920 [AND64526.1]; AX766_05065 [AND63833.1]
CBM50+CBM50+CBM50 (1): AX766_02080 [AND63297.1]
CBM50+CBM50+CBM50+CBM50 (2): AX766_12265 [AND65101.1]; AX766_12260 [AND65100.1]